MapMan bin: Amino acid metabolism > serine group amino acid biosynthesis > cysteine > serine O-acetyltransferase (SAT)
Species: Cucumis sativus
Database: MapMan bin assignment (MapMan store resource 536)
Identifier: 4.4.2.1
Parent bin: Amino acid metabolism > serine group amino acid biosynthesis > cysteine

Genes assigned to this bin (3):
- csav3_2g017890
- csav3_6g047800
- csav3_7g018620
